Pentose phosphate pathway - Fusobacterium hwasookii
KEGG pathway fhw00030
Organism: Fusobacterium hwasookii (Prokaryotes > Bacteria > Fusobacteriota > Fusobacterium)
Derived from the reference map by orthology, which does not show that the pathway is active here.
Class: Metabolism > Carbohydrate metabolism

The pentose phosphate pathway is a process of glucose turnover that produces NADPH as reducing equivalents and pentoses as essential parts of nucleotides. There are two different phases in the pathway. One is irreversible oxidative phase in which glucose-6P is converted to ribulose-5P by oxidative decarboxylation, and NADPH is generated. The other is reversible non-oxidative phase in which phosphorylated sugars are interconverted to generate xylulose-5P, ribulose-5P, and ribose-5P. Phosphoribosyl pyrophosphate (PRPP) formed from ribose-5P is an activated compound used in the biosynthesis of histidine and purine/pyrimidine nucleotides. This pathway map also shows the Entner-Doudoroff pathway where 6-P-gluconate is dehydrated and then cleaved into pyruvate and glyceraldehyde-3P.

## Pentose phosphate pathway (Pentose phosphate cycle) (module M00004, partly present)
(1) beta-D-Glucose 6-phosphate => D-Glucono-1,5-lactone 6-phosphate. Reaction R02736 or R10907. No gene is listed for this step.
(2) D-Glucono-1,5-lactone 6-phosphate => 6-Phospho-D-gluconate. Reaction R02035. No gene is listed for this step.
(3) 6-Phospho-D-gluconate => D-Ribulose 5-phosphate. Reaction R01528 or R10221. No gene is listed for this step.
(4) D-Ribulose 5-phosphate <=> D-Xylulose 5-phosphate (R01529, EC 5.1.3.1). Catalysed by ribulose-phosphate 3-epimerase: RN87_06300.
(5) From the product of step 3: D-Ribulose 5-phosphate <=> D-Ribose 5-phosphate. D-Ribose 5-phosphate <=> D-Ribulose 5-phosphate (R01056, EC 5.3.1.6). Catalysed by ribose 5-phosphate isomerase B: RN87_00430.
(6) D-Ribose 5-phosphate + D-Xylulose 5-phosphate <=> Sedoheptulose 7-phosphate + D-Glyceraldehyde 3-phosphate. Sedoheptulose 7-phosphate + D-Glyceraldehyde 3-phosphate <=> D-Ribose 5-phosphate + D-Xylulose 5-phosphate (R01641, EC 2.2.1.1). Catalysed by transketolase: RN87_10160, RN87_10165.
(7) Sedoheptulose 7-phosphate + D-Glyceraldehyde 3-phosphate <=> D-Erythrose 4-phosphate + D-Fructose 6-phosphate. Reaction R08575. No gene is listed for this step.
(8) D-Erythrose 4-phosphate + D-Xylulose 5-phosphate <=> D-Fructose 6-phosphate + D-Glyceraldehyde 3-phosphate. D-Fructose 6-phosphate + D-Glyceraldehyde 3-phosphate <=> D-Erythrose 4-phosphate + D-Xylulose 5-phosphate (R01067, EC 2.2.1.1). Catalysed by transketolase: RN87_10160, RN87_10165.
(9) D-Fructose 6-phosphate <=> alpha-D-Glucose 6-phosphate. alpha-D-Glucose 6-phosphate <=> D-Fructose 6-phosphate (R13199, EC 5.3.1.9). Catalysed by glucose-6-phosphate isomerase: RN87_02470.
(10) alpha-D-Glucose 6-phosphate <=> beta-D-Glucose 6-phosphate (R02739, EC 5.3.1.9). Catalysed by glucose-6-phosphate isomerase: RN87_02470.

## Further reactions
  D-Fructose 6-phosphate => D-Fructose 1,6-bisphosphate. ATP + D-Fructose 6-phosphate <=> ADP + D-Fructose 1,6-bisphosphate (R00756, EC 2.7.1.11). Catalysed by 6-phosphofructokinase 1: RN87_05115.
  D-Fructose 1,6-bisphosphate <=> D-Glyceraldehyde 3-phosphate. D-Fructose 1,6-bisphosphate <=> Glycerone phosphate + D-Glyceraldehyde 3-phosphate (R01068, EC 4.1.2.13). Catalysed by fructose-bisphosphate aldolase, class I: RN87_10330.
  D-Ribose 5-phosphate <=> 5-Phospho-alpha-D-ribose 1-diphosphate. ATP + D-Ribose 5-phosphate <=> AMP + 5-Phospho-alpha-D-ribose 1-diphosphate (R01049, EC 2.7.6.1). Catalysed by ribose-phosphate pyrophosphokinase: RN87_01450.
  D-Fructose 1,6-bisphosphate => D-Fructose 6-phosphate. D-Fructose 1,6-bisphosphate + H2O <=> D-Fructose 6-phosphate + Orthophosphate (R00762, EC 3.1.3.11). Catalysed by fructose-1,6-bisphosphatase II: RN87_08695; fructose-1,6-bisphosphatase III: RN87_07250.
  alpha-D-Glucose 6-phosphate <=> beta-D-Fructose 6-phosphate (R02740, EC 5.3.1.9). Catalysed by glucose-6-phosphate isomerase: RN87_02470.
  alpha-D-Ribose 1-phosphate <=> D-Ribose 5-phosphate (R01057, EC 5.4.2.2). Catalysed by phosphoglucomutase: RN87_05820.

## Modules complete in this genome
  PRPP biosynthesis, ribose-5P => PRPP (M00005)
